Gluconeogenesis in Nocardia asteroides NBRC 15531

Class: Carbohydrate biosynthesis. Proteins placed by automatic annotation (unreviewed entries).

Member: phosphoenolpyruvate carboxykinase (GTP) (EC 4.1.1.32). Genes: pckG (NCAST_31_01300, U5EJX7)
  oxaloacetate + GTP = phosphoenolpyruvate + GDP + CO2 [RHEA:10388]
Member: fructose-bisphosphatase (EC 3.1.3.11). Genes: fbp (NCAST_12_00710, U5E8C7)
  beta-D-fructose 1,6-bisphosphate + H2O = beta-D-fructose 6-phosphate + phosphate [RHEA:11064]
Member: pyruvate, water dikinase (EC 2.7.9.2). Genes: ppsA (NCAST_32_08880, U5EJ24)
  pyruvate + ATP + H2O = phosphoenolpyruvate + AMP + phosphate + 2 H(+) [RHEA:11364]
Member: glucose-6-phosphate isomerase (EC 5.3.1.9). Genes: pgi (NCAST_20_04630, U5EBP5)
  alpha-D-glucose 6-phosphate = beta-D-fructose 6-phosphate [RHEA:11816]
Member: triose-phosphate isomerase (EC 5.3.1.1). Genes: tpiA (NCAST_21_01070, U5E4G5)
  D-glyceraldehyde 3-phosphate = dihydroxyacetone phosphate [RHEA:18585]
Member: pyruvate carboxylase (EC 6.4.1.1). Genes: pyc (NCAST_05_03260, U5E9N7)
  hydrogencarbonate + pyruvate + ATP = oxaloacetate + ADP + phosphate + H(+) [RHEA:20844]
